Organism: Brettanomyces naardenensis. Proteins placed by automatic annotation (unreviewed entries).

Other members. Genes: BRENAR_LOCUS4839 (A0A448YT92)

Pathway: 7,8-dihydroneopterin triphosphate biosynthesis (cofactor biosynthesis) in Brettanomyces naardenensis.
